Pathway: Non-homologous end-joining - Oncorhynchus nerka (sockeye salmon)
KEGG pathway one03450
Organism: Oncorhynchus nerka (sockeye salmon) (Eukaryotes > Animals > Fishes > other Teleostei)
The steps and any description are KEGG's general ones. This genome's genes are matched to them by orthology.
Class: Genetic Information Processing > Replication and repair

Genes:
- 115113350: DNA nucleotidylexotransferase isoform X1 [K00977; EC 2.7.7.31]
- dntt (115135271): DNA nucleotidylexotransferase isoform X1 [K00977; EC 2.7.7.31]
- poll (115125383): DNA polymerase lambda-like [K03512; EC 2.7.7.7, 4.2.99.-]
- polm (115120074): DNA-directed DNA/RNA polymerase mu-like isoform X1 [K03513; EC 2.7.7.7]
- fen1 (115104860): flap endonuclease 1 [K04799; EC 3.1.-.-]
- 115114106: probable flap endonuclease 1 homolog isoform X1 [K04799; EC 3.1.-.-]
- prkdc (115104906): DNA-dependent protein kinase catalytic subunit [K06642; EC 2.7.11.1]
- lig4 (115134572): DNA ligase 4 [K10777; EC 6.5.1.1]
- mre11a (115125197): double-strand break repair protein MRE11 [K10865]
- rad50 (115105243): DNA repair protein RAD50 [K10866; EC 3.6.-.-]
- xrcc6 (115112927): X-ray repair cross-complementing protein 6 [K10884]
- xrcc4 (115101035): DNA-repair protein XRCC4 [K10886]
- 115117858: DNA-repair protein XRCC4 [K10886]
